D-serine metabolism

Organism: Zea mays Tzi8
Source: MaizeGDB_E2P2_Tzi8 E2P2 pathway table (computationally predicted pathway/genome database)

Steps:
1. L-serine <=> D-serine (EC 5.1.1.10, 5.1.1.18; 5.1.1.18-RXN)
   enzyme: amino-acid racemase, encoded by Zm00042ab075490
[D-serine degradation]
2. D-serine => 2-aminoprop-2-enoate + H2O (RXN-15581)
   no enzyme is linked to this step in the database
3. 2-aminoprop-2-enoate => 2-iminopropanoate (RXN-15124; spontaneous)
4. 2-iminopropanoate + H2O => pyruvate + ammonium (EC 3.5.99.10; RXN-15127; spontaneous)
   enzyme: 2-iminobutanoate/2-iminopropanoate deaminase, encoded by Zm00042ab338030

Genes (2): Zm00042ab075490, Zm00042ab338030

Identifier: PWY-6196
Synonyms: serine racemization; D serine biosynthesis
Pathway class: D-Amino Acid Degradation; Other Amino Acid Biosynthesis
Sub-pathways: D-serine degradation
Linked pathways: L-serine -> L-serine biosynthesis I
Evidence in the reference record: experimental
References: PMID 19249065

Summary (from the reference record of this pathway):
D-Amino acids are synthesized by amino acid racemases that catalyze the racemization of L- and D-amino acids, and a number of the enzymes such as alanine, aspartate, glutamate, serine, and phenylalanine racemase have been isolated and their genes cloned from microorganisms. Serine racemase is a unique enzyme discovered in eukaryotes, which requires pyridoxal 5-phosphate (PLP) as a coenzyme [PMID 19249065]. In plants, a number of D-amino acids such as D-alanine, D-aspartate, and D-glutamate were detected in pea seedlings barley grain, blossoms of hops and tobacco leaves.
